Urea cycle in Pseudoxanthomonas broegbernensis

Class: Nitrogen metabolism. Proteins placed by automatic annotation (unreviewed entries).

Sub-pathway: L-ornithine and urea from L-arginine
Step 1 of 1: arginase (EC 3.5.3.1). Genes: rocF (B1992_09775, A0A7V8K6J7)
  L-arginine + H2O = urea + L-ornithine [RHEA:20569]
